Organism: Fusobacterium necrogenes. Proteins placed by automatic annotation (unreviewed entries).

Sub-pathway: CDP-diacylglycerol from sn-glycerol 3-phosphate
Step 3 of 3: phosphatidate cytidylyltransferase (EC 2.7.7.41). Genes: cdsA (NCTC10723_01596, A0A377GYN8)
  a 1,2-diacyl-sn-glycero-3-phosphate + CTP + H(+) = a CDP-1,2-diacyl-sn-glycerol + diphosphate [RHEA:16229]

Pathway: CDP-diacylglycerol biosynthesis (phospholipid metabolism) in Fusobacterium necrogenes.
